Regulon: Bostr.3288s0016 targets
Species: Boechera stricta
Database: PlantRegMap
Method: promoter motif matches that lie in conserved elements or pass the FunTFBS conservation filter

Targets with a functional binding site (FunTFBS) (18):
Bostr.0597s0080, Bostr.18473s0077, Bostr.18473s0246, Bostr.19424s0370, Bostr.19424s0595, Bostr.19424s0761, Bostr.20129s0202, Bostr.20129s0234, Bostr.25219s0457, Bostr.25463s0161, Bostr.26326s0058, Bostr.2983s0019, Bostr.2983s0020, Bostr.3148s0202, Bostr.6251s0065, Bostr.6773s0008, Bostr.6864s0287, Bostr.7867s0328

Targets with a motif in a conserved element (70):
Bostr.0124s0049, Bostr.0556s0056, Bostr.0568s0314, Bostr.0697s0056, Bostr.10064s0038, Bostr.10089s0020, Bostr.10199s0067, Bostr.10273s0101, Bostr.10273s0256, Bostr.10273s0295, Bostr.10273s0298, Bostr.11793s0041, Bostr.13083s0037, Bostr.13158s0130, Bostr.13671s0297, Bostr.15697s0215, Bostr.15774s0078, Bostr.15774s0233, Bostr.15774s0237, Bostr.18351s0319, Bostr.18473s0259, Bostr.19424s0321, Bostr.19424s0457, Bostr.19424s0601, Bostr.19424s0783,
Bostr.19427s0026, Bostr.19427s0061, Bostr.20055s0070, Bostr.2021s0101, Bostr.20505s0142, Bostr.20903s0096, Bostr.2128s0076, Bostr.2128s0160, Bostr.22252s0008, Bostr.22252s0189, Bostr.23794s0482, Bostr.23794s0814, Bostr.23794s0863, Bostr.25219s0125, Bostr.25219s0226, Bostr.25219s0285, Bostr.25219s0448, Bostr.25219s0496, Bostr.25993s0050, Bostr.25993s0113, Bostr.25993s0128, Bostr.25993s0543, Bostr.26675s0437, Bostr.26833s0319, Bostr.26833s0320,
Bostr.26833s0599, Bostr.28625s0176, Bostr.2902s0142, Bostr.29044s0028, Bostr.29827s0193, Bostr.29827s0201, Bostr.2983s0001, Bostr.2983s0026, Bostr.3288s0096, Bostr.3359s0001, Bostr.3359s0083, Bostr.4824s0009, Bostr.5763s0053, Bostr.6251s0025, Bostr.7128s0023, Bostr.7128s0645, Bostr.7867s1038, Bostr.7867s1420, Bostr.7903s0102, Bostr.7903s0103
